RNA processing > RNA modification > RNA 5'-end processing > RNA-dependent RNase P complex
Physcomitrium patens, MapMan bin assignment (MapMan store resource 542)

Identifier: 16.2.1.2
Parent bin: RNA processing > RNA modification > RNA 5'-end processing
Child terms with annotated genes: RNA processing > RNA modification > RNA 5'-end processing > RNA-dependent RNase P complex > component POP1 (1); RNA processing > RNA modification > RNA 5'-end processing > RNA-dependent RNase P complex > component RPP30/POP2 (1); RNA processing > RNA modification > RNA 5'-end processing > RNA-dependent RNase P complex > component RPP38/POP3 (1); RNA processing > RNA modification > RNA 5'-end processing > RNA-dependent RNase P complex > component RPP29/POP4 (2); RNA processing > RNA modification > RNA 5'-end processing > RNA-dependent RNase P complex > component RPP14/POP5 (1); RNA processing > RNA modification > RNA 5'-end processing > RNA-dependent RNase P complex > component RPP25/POP6 or RPP20/POP7 (3); RNA processing > RNA modification > RNA 5'-end processing > RNA-dependent RNase P complex > component RPP21 (1)

RNA processing > RNA modification > RNA 5'-end processing > RNA-dependent RNase P complex > component POP1 (1):
pp3c2_6540v3.1

RNA processing > RNA modification > RNA 5'-end processing > RNA-dependent RNase P complex > component RPP30/POP2 (1):
pp3c23_18130v3.1

RNA processing > RNA modification > RNA 5'-end processing > RNA-dependent RNase P complex > component RPP38/POP3 (1):
pp3c20_22530v3.1

RNA processing > RNA modification > RNA 5'-end processing > RNA-dependent RNase P complex > component RPP29/POP4 (2):
pp3c22_13580v3.1 pp3c19_14730v3.1

RNA processing > RNA modification > RNA 5'-end processing > RNA-dependent RNase P complex > component RPP14/POP5 (1):
- pp3c14_9250v3.1

RNA processing > RNA modification > RNA 5'-end processing > RNA-dependent RNase P complex > component RPP25/POP6 or RPP20/POP7 (3):
- pp3c20_14330v3.1
- pp3c23_8810v3.1
- pp3c24_4680v3.1

RNA processing > RNA modification > RNA 5'-end processing > RNA-dependent RNase P complex > component RPP21 (1):
- pp3c22_14200v3.1
